Pantothenate biosynthesis I

Organism: Helianthus annuus
Source: Plant Reactome R-HAN-1119496; GO: pantothenate biosynthetic process (GO:0015940)

Inferred computationally, by protein orthology, from the curated rice pathway; names of forms and residue numbers follow that pathway's proteins.

Part of: Cofactor biosyntheses

Steps, following the curated links (steps without a link are placed after those that make their inputs):

Reaction 1: Branched-chain amino acid aminotransferase
2OG + L-Val → KIV + L-Glu
Compartment: cytosol
Catalyst: LOC110867982, branched-chain-amino-acid:2-oxoglutarate transaminase activity (EC 2.6.1.42)
Where:
  2OG = 2-oxoglutarate(2-)
  L-Val = L-valine zwitterion
  KIV = 3-methyl-2-oxobutanoate
  L-Glu = L-glutamate(1-)
Follows, from another pathway: dihydroxy-acid dehydratase (in Valine biosynthesis)
Next: step 2

Reaction 2: 3-methyl-2-oxobutanoate hydroxymethyltransferase
5,10-methylene-THF + KIV + H2O → 2-dehydropantoate + THF
Compartment: cytosol
Catalyst: LOC110921555, 3-methyl-2-oxobutanoate hydroxymethyltransferase activity (EC 2.1.2.11)
Where:
  5,10-methylene-THF = (6R)-5,10-methylenetetrahydrofolic acid
  2-dehydropantoate = 2-dehydropantoic acid
  THF = (6S)-5,6,7,8-tetrahydrofolate(2-)

Reaction 3: Pantoate--beta-alanine ligase
L-pantoate + b-Ala + ATP → PanK + PPi + AMP
Compartment: cytosol
Catalyst: Homologues of pantoate--beta-alanine ligase (LOC_OS03G63490.1), pantoate-beta-alanine ligase activity (EC 6.3.2.1)
Where:
  L-pantoate = (R)-pantoate
  b-Ala = beta-alanine zwitterion
  PanK = (R)-pantothenate
  Homologues of pantoate--beta-alanine ligase (LOC_OS03G63490.1) = any of HanXRQr2_Chr16g0751251, LOC110936742
Leads on, in another pathway, to: Pantothenate kinase (in Pantothenate and coenzyme A biosynthesis III)

Members (4): HanXRQr2_Chr16g0751251, LOC110867982, LOC110921555, LOC110936742